Organism: Calamus simplicifolius
Source: MapMan bin assignment (PLAZA 5.0)

Component COP1 (1):
CALSI_Maker00036246

MapMan bin: External stimuli response > light > red/far red light > substrate adaptor module of CUL4-DDB1 ubiquitin ligase complex
Identifier: 26.1.1.3
Parent bin: External stimuli response > light > red/far red light
Child terms with annotated genes: External stimuli response > light > red/far red light > substrate adaptor module of CUL4-DDB1 ubiquitin ligase complex > component COP1 (1)
